Pathway: Pentose phosphate pathway - Borreliella kurtenbachii
KEGG pathway bku00030
Organism: Borreliella kurtenbachii (Prokaryotes > Bacteria > Spirochaetota > Borreliella)
Derived from the reference map by orthology, which does not show that the pathway is active here.
Only part of this genome's gene assignments is listed here.
Class: Metabolism > Carbohydrate metabolism

The pentose phosphate pathway is a process of glucose turnover that produces NADPH as reducing equivalents and pentoses as essential parts of nucleotides. There are two different phases in the pathway. One is irreversible oxidative phase in which glucose-6P is converted to ribulose-5P by oxidative decarboxylation, and NADPH is generated. The other is reversible non-oxidative phase in which phosphorylated sugars are interconverted to generate xylulose-5P, ribulose-5P, and ribose-5P. Phosphoribosyl pyrophosphate (PRPP) formed from ribose-5P is an activated compound used in the biosynthesis of histidine and purine/pyrimidine nucleotides. This pathway map also shows the Entner-Doudoroff pathway where 6-P-gluconate is dehydrated and then cleaved into pyruvate and glyceraldehyde-3P.

## Pentose phosphate pathway, oxidative phase, glucose-6P => ribulose-5P (module M00006, complete in this genome)
1. beta-D-Glucose 6-phosphate => D-Glucono-1,5-lactone 6-phosphate. beta-D-Glucose 6-phosphate + NADP+ <=> D-Glucono-1,5-lactone 6-phosphate + NADPH + H+ (R02736, EC 1.1.1.363, 1.1.1.49). Catalysed by glucose-6-phosphate 1-dehydrogenase: zwf (QIA22_03775). Alternatively: beta-D-Glucose 6-phosphate + NAD+ <=> D-Glucono-1,5-lactone 6-phosphate + NADH + H+ (R10907, EC 1.1.1.363). Catalysed by glucose-6-phosphate 1-dehydrogenase: zwf.
2. D-Glucono-1,5-lactone 6-phosphate => 6-Phospho-D-gluconate. D-Glucono-1,5-lactone 6-phosphate + H2O <=> 6-Phospho-D-gluconate (R02035, EC 3.1.1.31). Catalysed by 6-phosphogluconolactonase: pgl (QIA22_01675).
3. 6-Phospho-D-gluconate => D-Ribulose 5-phosphate. 6-Phospho-D-gluconate + NADP+ <=> D-Ribulose 5-phosphate + CO2 + NADPH + H+ (R01528, EC 1.1.1.44). Catalysed by 6-phosphogluconate dehydrogenase: gnd (QIA22_03360). Alternatively: 6-Phospho-D-gluconate + NAD+ <=> D-Ribulose 5-phosphate + CO2 + NADH + H+ (R10221, EC 1.1.1.343). Catalysed by 6-phosphogluconate dehydrogenase: gnd.

## Pentose phosphate pathway (Pentose phosphate cycle) (module M00004, partly present)
1. beta-D-Glucose 6-phosphate => D-Glucono-1,5-lactone 6-phosphate. Reaction R02736 (zwf), as in step 1 of module M00006. Alternatively: Reaction R10907 (zwf), as in step 1 of module M00006.
2. D-Glucono-1,5-lactone 6-phosphate => 6-Phospho-D-gluconate. Reaction R02035 (pgl), as in step 2 of module M00006.
3. 6-Phospho-D-gluconate => D-Ribulose 5-phosphate. Reaction R01528 (gnd), as in step 3 of module M00006. Alternatively: Reaction R10221 (gnd), as in step 3 of module M00006.
4. D-Ribulose 5-phosphate <=> D-Xylulose 5-phosphate. Reaction R01529.
5. From the product of step 3: D-Ribulose 5-phosphate <=> D-Ribose 5-phosphate. D-Ribose 5-phosphate <=> D-Ribulose 5-phosphate (R01056, EC 5.3.1.6). Catalysed by ribose 5-phosphate isomerase A: rpiA (QIA22_03880).
6. D-Ribose 5-phosphate + D-Xylulose 5-phosphate <=> Sedoheptulose 7-phosphate + D-Glyceraldehyde 3-phosphate. Reaction R01641.
7. Sedoheptulose 7-phosphate + D-Glyceraldehyde 3-phosphate <=> D-Erythrose 4-phosphate + D-Fructose 6-phosphate. Reaction R08575.
8. D-Erythrose 4-phosphate + D-Xylulose 5-phosphate <=> D-Fructose 6-phosphate + D-Glyceraldehyde 3-phosphate. Reaction R01067.
9. D-Fructose 6-phosphate <=> alpha-D-Glucose 6-phosphate. alpha-D-Glucose 6-phosphate <=> D-Fructose 6-phosphate (R13199, EC 5.3.1.9). Catalysed by glucose-6-phosphate isomerase: QIA22_04250.
10. alpha-D-Glucose 6-phosphate <=> beta-D-Glucose 6-phosphate (R02739, EC 5.3.1.9). Catalysed by glucose-6-phosphate isomerase: QIA22_04250.

## Further reactions
  D-Fructose 1,6-bisphosphate <=> D-Glyceraldehyde 3-phosphate. D-Fructose 1,6-bisphosphate <=> Glycerone phosphate + D-Glyceraldehyde 3-phosphate (R01068, EC 4.1.2.13). Catalysed by fructose-bisphosphate aldolase, class II: fbaA (QIA22_02780).
  alpha-D-Glucose 6-phosphate <=> beta-D-Fructose 6-phosphate (R02740, EC 5.3.1.9). Catalysed by glucose-6-phosphate isomerase: QIA22_04250.

## Modules complete in this genome
  Pentose phosphate pathway, oxidative phase, glucose-6P => ribulose-5P (M00006)
